Organism: Flammeovirga pectinis. Proteins placed by automatic annotation (unreviewed entries).

Other members. Genes: EI427_19720 (A0A3Q9FPT5)

Pathway: UDP-alpha-D-xylose biosynthesis (nucleotide-sugar biosynthesis) in Flammeovirga pectinis.
